Pathway: Mucin type O-glycan biosynthesis - Portunus trituberculatus (swimming crab)
KEGG pathway ptru00512
Organism: Portunus trituberculatus (swimming crab) (Eukaryotes > Animals > other Arthropods > Crustaceans)
The steps and any description are KEGG's general ones. This genome's genes are matched to them by orthology.
Class: Metabolism > Glycan biosynthesis and metabolism

[Reactions]
[Protein]-L-serine + UDP-N-acetyl-D-galactosamine => Tn antigen. UDP-N-acetyl-D-galactosamine + [Protein]-L-serine <=> UDP + Tn antigen (R05907, EC 2.4.1.41). Catalysed by polypeptide N-acetylgalactosaminyltransferase: 123498627, Pgant9 (123503214), 123503542, Pgant1 (123508946), 123510555, 123510742, Pgant7 (123513713), Pgant5 (123514491), 123515395, 123518707, 123520104.
Tn antigen => Thomsen-Friedenreich antigen. UDP-D-galactose + Tn antigen <=> UDP + Thomsen-Friedenreich antigen (R05908, EC 2.4.1.122). Catalysed by glycoprotein-N-acetylgalactosamine 3-beta-galactosyltransferase: 123503324, 123506473, 123506643, 123509986, 123510104, 123518449.
